One subsystem of 2259134.3 (emmamglass/PATHGENN), a genome-scale metabolic model of Sutterella megalosphaeroides: 10 reactions and 6 genes.
The model file names no subsystems; reactions are grouped by the subsystem or pathway that their identifiers have in BiGG, VMH, KEGG or MetaCyc, so a group may be only a fragment of its pathway.
The model names genes by KEGG entries, such as dco:SAMEA4475696_1400. These are probably homologs, not this organism's own genes.

1. maltose glucohydrolase, EC 3.2.1.20
   Maltose + H2O ⇌ 2 ALPHA-D-GLUCOSE  (cytosol)
   Genes: dco:SAMEA4475696_1400

2. R06088, EC 3.2.1.20, 3.2.1.26, 3.2.1.48
   H2O + Sucrose ⇌ FRUCTOSE + ALPHA-D-GLUCOSE  (cytosol)
   Genes: dco:SAMEA4475696_1400

3. Maltose-6'-phosphate 6-phosphoglucohydrolase, EC 3.2.1.122
   H2O + maltose-6-phosphate ⇌ ALPHA-D-GLUCOSE + 6-O-phosphonato-alpha-D-glucopyranose  (cytosol)
   Genes: elp:P12B_c3817

4. Alpha,Alpha-Trehalose-6-Phosphate Phosphoglucohydrolase, EC 3.2.1.122
   H2O + Trehalose 6-phosphate ⇌ ALPHA-D-GLUCOSE + 6-O-phosphonato-alpha-D-glucopyranose  (cytosol)
   Genes: elp:P12B_c3817

5. rxn11965, EC 2.7.1.69
   TRHL + Protein N-pros-phosphohistidine ⇌ Trehalose 6-phosphate + Protein histidine  (cytosol)
   Genes: rpy:Y013_08670

6. Protein-N(pai)-phosphohistidine:sugar N(pai)-phosphotransferase, EC 2.7.1.69
   Maltose + Protein N-pros-phosphohistidine ⇌ maltose-6-phosphate + Protein histidine  (cytosol)
   Genes: rpy:Y013_08670

7. UDP glucuronic epimerase, EC 5.1.3.6
   UDPglucuronate ⇌ UDPgalacturonate  (cytosol)
   Genes: deo:CAY53_10930

8. D-Glucoside glucohydrolase, EC 3.2.1.21
   D-Glucoside + H2O ⇌ D-Glucose + ROH  (cytosol)
   Genes: mfol:DXT68_14260

9. Cellobiose Glucohydrolase, EC 3.2.1.21
   CELB + H2O ⇌ 2 beta-D-Glucose  (cytosol)
   Genes: mfol:DXT68_14260

10. beta-D-Glucose 1-phosphate 1,6-phosphomutase, EC 5.4.2.6
   beta-D-Glucose 1-phosphate ⇌ beta-D-Glucose 6-phosphate  (cytosol)
   Genes: arb:A9P82_09145

Genes: dco:SAMEA4475696_1400, rpy:Y013_08670, deo:CAY53_10930, mfol:DXT68_14260, elp:P12B_c3817, arb:A9P82_09145

Subsystem: Starch and sucrose metabolism